Organism: Ricinus communis
Source: CastorbeanCyc enzyme list, placed on PMN pathways by enzyme name (computationally predicted pathway/genome database)

Reaction steps:
1. GDP + a reduced thioredoxin => dGDP + an oxidized thioredoxin + H2O (EC 1.17.4.1)
   enzyme: ribonucleoside-diphosphate reductase, encoded by 28225.T000001, 29726.T000022, 30190.T000160, 29863.T000025
2. ATP + dGDP => ADP + dGTP (EC 2.7.4.6)
   no enzyme is linked to this step in the database

Genes (4): 28225.T000001, 29726.T000022, 30190.T000160, 29863.T000025

Pathway name: guanosine deoxyribonucleotides de novo biosynthesis I

Identifier: PWY-7226
Pathway class: Guanosine Deoxyribonucleotide De Novo Biosynthesis
Part of: superpathway of purine nucleotides de novo biosynthesis I; superpathway of guanosine nucleotides de novo biosynthesis I
Linked pathways: GDP -> guanosine ribonucleotides de novo biosynthesis
Evidence in the reference record: experimental

Summary (from the reference record of this pathway):
Once the ribonucleoside GDP is formed (see guanosine ribonucleotides de novo biosynthesis), it can be reduced to the deoxy form dGDP by the enzyme ribonucleoside diphosphate reductase. This enzyme can only accept ribonucleoside diphosphates, and are inacative with the mono- or triphosphate forms. dGDP is phosphorylated to the DNA precursor dGTP by the broad-substrate range nucleoside diphosphate kinase. This pathway is universal, and is found in archaea, bacteria, plants, fungi and animals.
